Organism: Pseudohalioglobus sediminis. Proteins placed by automatic annotation (unreviewed entries).

Sub-pathway: D-glyceraldehyde 3-phosphate and glycerone phosphate from D-glucose
Step 2 of 4: glucose-6-phosphate isomerase (EC 5.3.1.9). Genes: pgi (F0M18_18450, A0A5B0WNB6)
  alpha-D-glucose 6-phosphate = beta-D-fructose 6-phosphate [RHEA:11816]
Step 3 of 4: diphosphate--fructose-6-phosphate 1-phosphotransferase (EC 2.7.1.90). Genes: pfp (F0M18_13160, A0A5B0WSW2)
  beta-D-fructose 6-phosphate + diphosphate = beta-D-fructose 1,6-bisphosphate + phosphate + H(+) [RHEA:13613]
Step 4 of 4: fructose-bisphosphate aldolase (EC 4.1.2.13). Genes: F0M18_11385 (A0A5B0WTK5)
  beta-D-fructose 1,6-bisphosphate = D-glyceraldehyde 3-phosphate + dihydroxyacetone phosphate [RHEA:14729]

Sub-pathway: D-glyceraldehyde 3-phosphate from glycerone phosphate
Step 1 of 1: triose-phosphate isomerase (EC 5.3.1.1). Genes: tpiA (F0M18_13285, A0A5B0WUR5)
  D-glyceraldehyde 3-phosphate = dihydroxyacetone phosphate [RHEA:18585]

Sub-pathway: pyruvate from D-glyceraldehyde 3-phosphate
Step 2 of 5: phosphoglycerate kinase (EC 2.7.2.3). Genes: pgk (F0M18_11390, A0A5B0WW86)
  (2R)-3-phosphoglycerate + ATP = (2R)-3-phospho-glyceroyl phosphate + ADP [RHEA:14801]
Step 3 of 5: phosphoglycerate mutase (2,3-diphosphoglycerate-dependent) (EC 5.4.2.11); phosphoglycerate mutase (2,3-diphosphoglycerate-independent) (EC 5.4.2.12). Genes: gpmI (F0M18_11250, A0A5B0WV98)
  (2R)-2-phosphoglycerate = (2R)-3-phosphoglycerate [RHEA:15901]
Step 4 of 5: phosphopyruvate hydratase (EC 4.2.1.11). Genes: eno (F0M18_06340, A0A5B0X272)
  (2R)-2-phosphoglycerate = phosphoenolpyruvate + H2O [RHEA:10164]
Step 5 of 5: pyruvate kinase (EC 2.7.1.40). Genes: pyk (F0M18_15240, A0A5B0WU34)
  pyruvate + ATP = phosphoenolpyruvate + ADP + H(+) [RHEA:18157]

Pathway: glycolysis (carbohydrate degradation) in Pseudohalioglobus sediminis.
